Glutathione biosynthesis in Apostasia shenzhenica

Class: Sulfur metabolism. Proteins placed by automatic annotation (unreviewed entries).

Sub-pathway: glutathione from L-cysteine and L-glutamate
Step 1 of 2: glutamate--cysteine ligase (EC 6.3.2.2). Genes: GSH1 (AXF42_Ash016931, A0A2H9ZRI3)
  L-cysteine + L-glutamate + ATP = gamma-L-glutamyl-L-cysteine + ADP + phosphate + H(+) [RHEA:13285]
Step 2 of 2: glutathione synthase (EC 6.3.2.3). Genes: GSH2 (AXF42_Ash011439, A0A2I0AEI1)
  gamma-L-glutamyl-L-cysteine + glycine + ATP = glutathione + ADP + phosphate + H(+) [RHEA:13557]
